DTTP biosynthesis in Sphingomonas guangdongensis

Class: Pyrimidine metabolism. Proteins placed by automatic annotation (unreviewed entries).

Member: thymidylate synthase (EC 2.1.1.45). Genes: thyA (SAMN06297144_0765, A0A285QIF5)
  dUMP + (6R)-5,10-methylene-5,6,7,8-tetrahydrofolate = 7,8-dihydrofolate + dTMP [RHEA:12104]
